Organism: Vitis vinifera

Inferred computationally, by protein orthology, from the curated rice pathway; names of forms and residue numbers follow that pathway's proteins.

Steps in order:

1. L-Glu converts to NAcGlu
Reaction: L-Glu + Ac-CoA -> NAcGlu + CoA-SH
Takes place in: plastid stroma
Catalysed by: Homologues of Aminoacid-N-acetyltransferase, L-glutamate N-acetyltransferase activity, acting on acetyl-CoA as donor (EC 2.3.1.1)
Where:
  L-Glu = L-glutamate(1-)
  Ac-CoA = acetyl-CoA(4-)
  NAcGlu = N-acetyl-L-glutamic acid
  CoA-SH = coenzyme A(4-)
  Homologues of Aminoacid-N-acetyltransferase = any of Vitvi00g04449, Vitvi07g04669
Next: step 2

2. Conversion of NAcGlu to N-acetylglutamyl phosphate
Reaction: NAcGlu + ATP -> N-acetylglutamyl-phosphate + ADP
Takes place in: plastid stroma
Catalysed by: Vitvi04g00267, acetylglutamate kinase activity (EC 2.7.2.8)
Where:
  N-acetylglutamyl-phosphate = N-acetyl-L-gamma-glutamyl phosphate
Next: step 3

3. Conversion of N-acetylglutamyl phosphate to N-acetyl-L-glutamate-5-semialdehyde
Reaction: N-acetylglutamyl-phosphate + NADPH -> N-acetyl-L-glutamate 5-semialdehyde + NADP+ + Pi
Takes place in: plastid stroma
Catalysed by: Vitvi03g01544, N-acetyl-gamma-glutamyl-phosphate reductase (NADP+) activity (EC 1.2.1.38)
Where:
  N-acetyl-L-glutamate 5-semialdehyde = 2-acetamido-5-oxopentanoic acid
Next: step 4

4. Conversion of L-Glu to N-acetyl-L-ornithine
Reaction: L-Glu + N-acetyl-L-glutamate 5-semialdehyde -> N-acetyl-L-ornithine + 2OG
Takes place in: plastid stroma
Catalysed by: Homologues of acetylornithine transaminase, aspartate-semialdehyde dehydrogenase (NADP+) activity (EC 1.2.1.11)
Where:
  N-acetyl-L-ornithine = N(2)-acetyl-L-ornithine
  2OG = 2-oxoglutarate(2-)
  Homologues of acetylornithine transaminase = any of Vitvi09g00794, Vitvi19g01655
Next: step 5
Leads on, in another pathway, to: Synthesis of L-Ornithine catalyzed by acetyltransferase

5. Synthesis of L-Ornithine catalyzed by deacetylase
Reaction: N-acetyl-L-ornithine + H2O -> L-Orn + CH3COO-
Takes place in: plastid stroma
Catalysed by: Vitvi02g00688, acetylornithine deacetylase activity (EC 3.5.1.16)
Where:
  L-Orn = L-ornithinium(1+)
  CH3COO- = acetic acid
Leads on, in another pathway, to: ornithine carbamoyltransferase; Conversion of L-Ornithine to L-citrulline; ornithine carbamoyltransferase (L-ornithine to L-citrulline)

Participating genes (7): Vitvi00g04449, Vitvi02g00688, Vitvi03g01544, Vitvi04g00267, Vitvi07g04669, Vitvi09g00794, Vitvi19g01655

These steps make up the pathway: Ornithine biosynthesis
Plant Reactome R-VVN-1119539; GO: L-ornithine biosynthetic process (GO:0006592)

Parent pathway: Amino acid biosynthesis